EMBL GEMs Hydrogenophaga intermedia S1: Cofactor and Prosthetic Group Biosynthesis
Organism: Hydrogenophaga intermedia S1
132 reactions and 122 genes.
The model file names no subsystems; reactions are grouped by the subsystem or pathway that their identifiers have in BiGG, VMH, KEGG or MetaCyc, so a group may be only a fragment of its pathway.

reaction | equation | compartment | EC | gene rule | PMID
ACPS1: Acyl-carrier protein synthase | Apoprotein + CoA -> Acyl carrier protein + H+ + Adenosine 3',5'-bisphosphate | cytosol | 2.7.8.7 | WP_009517182.1 or WP_009518827.1 | -
ADCS: 4-amino-4-deoxychorismate synthase | Chorismate + L-Glutamine -> 4-amino-4-deoxychorismate + L-Glutamate | cytosol | 2.6.1.85 | - | -
ADCL: 4-aminobenzoate synthase | 4-amino-4-deoxychorismate -> 4-Aminobenzoate + H+ + Pyruvate | cytosol | 4.1.3.38 | WP_009518595.1 | -
DHPS2: Dihydropteroate synthase | 4-Aminobenzoate + 6-hydroxymethyl-dihydropterin pyrophosphate -> Dihydropteroate + Diphosphate | cytosol | 2.5.1.15 | WP_000259031.1 or WP_009517132.1 | -
DHFS: Dihydrofolate synthase | ATP + Dihydropteroate + L-Glutamate -> ADP + 7,8-Dihydrofolate + H+ + Phosphate | cytosol | 6.3.2.17 | WP_009518000.1 | -
DHFR: Dihydrofolate reductase | 7,8-Dihydrofolate + H+ + NADPH <-> NADP+ + 5,6,7,8-Tetrahydrofolate | cytosol | 1.5.1.3 | WP_009517718.1 | -
DXPS: 1-deoxy-D-xylulose 5-phosphate synthase | Glyceraldehyde 3-phosphate + H+ + Pyruvate -> CO2 + 1-deoxy-D-xylulose 5-phosphate | cytosol | 2.2.1.7 | WP_009517217.1 or WP_009519346.1 | -
DXPRIi: 1-deoxy-D-xylulose reductoisomerase | 1-deoxy-D-xylulose 5-phosphate + H+ + NADPH -> 2-C-methyl-D-erythritol 4-phosphate + NADP+ | cytosol | 1.1.1.267 | WP_009517556.1 | -
MEPCT: 2-C-methyl-D-erythritol 4-phosphate cytidylyltransferase | 2-C-methyl-D-erythritol 4-phosphate + CTP + H+ -> 4-(cytidine 5'-diphospho)-2-C-methyl-D-erythritol + Diphosphate | cytosol | 2.7.7.60 | WP_009517534.1 or WP_081921965.1 | -
CDPMEK: 4-(cytidine 5'-diphospho)-2-C-methyl-D-erythritol kinase | 4-(cytidine 5'-diphospho)-2-C-methyl-D-erythritol + ATP -> 2-phospho-4-(cytidine 5'-diphospho)-2-C-methyl-D-erythritol + ADP + H+ | cytosol | 2.7.1.148 | WP_009519903.1 | -
MECDPS: 2-C-methyl-D-erythritol 2,4-cyclodiphosphate synthase | 2-phospho-4-(cytidine 5'-diphospho)-2-C-methyl-D-erythritol -> 2-C-methyl-D-erythritol 2,4-cyclodiphosphate + CMP | cytosol | 4.6.1.12 | WP_009517535.1 | -
MECDPDH2: 2C-methyl-D-erythritol 2,4 cyclodiphosphate dehydratase | 2-C-methyl-D-erythritol 2,4-cyclodiphosphate + NADH -> 1-hydroxy-2-methyl-2-(E)-butenyl 4-diphosphate + H2O + NAD+ | cytosol | - | WP_009517621.1 or WP_009517897.1 | -
DMPPS: 1-hydroxy-2-methyl-2-(E)-butenyl 4-diphosphate reductase (dmpp) | H+ + 1-hydroxy-2-methyl-2-(E)-butenyl 4-diphosphate + NADH -> Dimethylallyl diphosphate + H2O + NAD+ | cytosol | 1.17.1.2 | WP_009517677.1 | -
DMATT: Dimethylallyltranstransferase | Dimethylallyl diphosphate + Isopentenyl diphosphate -> Geranyl diphosphate + Diphosphate | cytosol | 2.5.1.1 | WP_009517215.1 | -
GRTT: Geranyltranstransferase | Geranyl diphosphate + Isopentenyl diphosphate -> Farnesyl diphosphate + Diphosphate | cytosol | 2.5.1.10 | WP_009517215.1 or WP_009518336.1 | -
HEMEOS: Heme O synthase | Farnesyl diphosphate + H2O + Protoheme -> Heme O + Diphosphate | cytosol | 2.5.1.- | WP_009517379.1 | -
OCTDPS: Octaprenyl pyrophosphate synthase | Farnesyl diphosphate + 5 Isopentenyl diphosphate -> All-trans-Octaprenyl diphosphate + 5 Diphosphate | cytosol | 2.5.1.90 | WP_009516507.1 | -
DHNAOT: 1,4-dihydroxy-2-naphthoate octaprenyltransferase | 1,4-Dihydroxy-2-naphthoate + All-trans-Octaprenyl diphosphate -> 2-Demethylmenaquinone 8 + CO2 + H+ + Diphosphate | cytosol | - | - | -
AMMQT8_2: S-adenosylmethione:2-demethylmenaquinone methyltransferase | 2-Demethylmenaquinone 8 + S-Adenosyl-L-methionine -> S-Adenosyl-L-homocysteine + H+ + Menaquinone 8 | cytosol | - | WP_009516529.1 or WP_009520668.1 | -
ASPO4: L-aspartate oxidase | L-Aspartate + Menaquinone 8 -> H+ + Iminoaspartate + Menaquinol 8 | cytosol | - | WP_035623830.1 | -
QULNS: Quinolinate synthase | Dihydroxyacetone phosphate + Iminoaspartate -> 2 H2O + Phosphate + Quinolinate | cytosol | 2.5.1.72 | WP_009520614.1 | -
NNDPR: Nicotinate-nucleotide diphosphorylase (carboxylating) | 2 H+ + 5-Phospho-alpha-D-ribose 1-diphosphate + Quinolinate -> CO2 + Nicotinate D-ribonucleotide + Diphosphate | cytosol | 2.4.2.19 | WP_009520613.1 | -
HBZOPT: Hydroxybenzoate octaprenyltransferase | 4-Hydroxybenzoate + All-trans-Octaprenyl diphosphate -> 3-Octaprenyl-4-hydroxybenzoate + Diphosphate | cytosol | 2.5.1.39 | WP_009514953.1 | -
OPHBDC: Octaprenyl-hydroxybenzoate decarboxylase | 3-Octaprenyl-4-hydroxybenzoate + H+ -> 2-Octaprenylphenol + CO2 | cytosol | 4.1.1.98 | - | -
OPHHX: 2-Octaprenylphenol hydroxylase | 2-Octaprenylphenol + 0.5 O2 -> 2-Octaprenyl-6-hydroxyphenol | cytosol | - | WP_009516532.1 | -
UDCPDPS: Undecaprenyl diphosphate synthase | Farnesyl diphosphate + 8 Isopentenyl diphosphate -> 8 Diphosphate + Undecaprenyl diphosphate | cytosol | 2.5.1, 2.5.1.31, 2.5.1. | WP_009517554.1 | -
IPDDI: Isopentenyl-diphosphate D-isomerase | Isopentenyl diphosphate <-> Dimethylallyl diphosphate | cytosol | 5.3.3.2 | WP_009517190.1 | -
IPDPS: 1-hydroxy-2-methyl-2-(E)-butenyl 4-diphosphate reductase (ipdp) | H+ + 1-hydroxy-2-methyl-2-(E)-butenyl 4-diphosphate + NADH -> H2O + Isopentenyl diphosphate + NAD+ | cytosol | 1.17.1.2 | WP_009516587.1 or WP_009517677.1 | -
PDX5PS: Pyridoxine 5'-phosphate synthase | 1-deoxy-D-xylulose 5-phosphate + NAD+ + O-Phospho-4-hydroxy-L-threonine -> CO2 + H+ + 2 H2O + NADH + Pyridoxine 5'-phosphate + Phosphate | cytosol | - | - | -
PDX5POi: Pyridoxine 5'-phosphate oxidase | O2 + Pyridoxine 5'-phosphate -> Hydrogen peroxide + Pyridoxal 5'-phosphate | cytosol | 1.4.3.5 | WP_009518475.1 or WP_035620594.1 | -
ALATA_D2: D-alanine transaminase | D-Alanine + Pyridoxal 5'-phosphate -> Pyridoxamine 5'-phosphate + Pyruvate | cytosol | - | WP_009520106.1 or WP_009520521.1 or (WP_009520106.1 and WP_009520521.1) | -
PYAM5PO: Pyridoxamine 5'-phosphate oxidase | H2O + O2 + Pyridoxamine 5'-phosphate -> Hydrogen peroxide + Ammonium + Pyridoxal 5'-phosphate | cytosol | 1.4.3.5 | WP_009518475.1 or WP_035620594.1 | -
ALATA_L2: Alanine transaminase | L-Alanine + Pyridoxal 5'-phosphate -> Pyridoxamine 5'-phosphate + Pyruvate | cytosol | - | WP_009520106.1 or WP_009520521.1 or (WP_009520106.1 and WP_009520521.1) | -
THZPSN: Thiazole phosphate synthesis | ATP + L-Cysteine + 1-deoxy-D-xylulose 5-phosphate + L-Tyrosine -> 4-Methyl-5-(2-phosphoethyl)-thiazole + L-Alanine + AMP + CO2 + H+ + H2O + Diphosphate + 4-Hydroxy-benzyl alcohol | cytosol | - | WP_009517890.1 or WP_035620873.1 | -
TMPPP: Thiamine-phosphate diphosphorylase | 2-Methyl-4-amino-5-hydroxymethylpyrimidine diphosphate + 4-Methyl-5-(2-phosphoethyl)-thiazole + H+ -> Diphosphate + Thiamin monophosphate | cytosol | 2.5.1.3 | WP_009518067.1 or WP_050980648.1 | -
TMPK: Thiamine-phosphate kinase | ATP + Thiamin monophosphate -> ADP + Thiamine diphosphate | cytosol | 2.7.4.16 | WP_035620873.1 | -
TDP: Thiamin pyrophosphatase | H2O + Thiamine diphosphate -> H+ + Phosphate + Thiamin monophosphate | cytosol | 3.6.1.15 | WP_009515914.1 | -
GLUCYS: Gamma-glutamylcysteine synthetase | ATP + L-Cysteine + L-Glutamate -> ADP + Gamma-L-Glutamyl-L-cysteine + H+ + Phosphate | cytosol | 6.3.2.2 | WP_009516895.1 | -
GTHS: Glutathione synthetase | ATP + Gamma-L-Glutamyl-L-cysteine + Glycine -> ADP + Reduced glutathione + H+ + Phosphate | cytosol | 6.3.2.3 | WP_009517498.1 | -
FALGTHLs: Formaldehyde glutathione ligase (spontaneous) | Formaldehyde + Reduced glutathione <-> Hydroxymethylglutathione | cytosol | 4.4.1.22 | none (spontaneous) | -
FALDH2: Formaldehyde dehydrogenase | Hydroxymethylglutathione + NAD+ <-> S-Formylglutathione + H+ + NADH | cytosol | 1.1.1, 1.1.1.284 | WP_009518775.1 | -
SFGTHi: S-Formylglutathione hydralase | S-Formylglutathione + H2O -> Formate + Reduced glutathione + H+ | cytosol | 3.1.2.12 | WP_009518776.1 | -
GTHOr: Glutathione oxidoreductase | Oxidized glutathione + H+ + NADPH <-> 2 Reduced glutathione + NADP+ | cytosol | 1.8.1.7 | WP_009517068.1 | -
GLUTRS: Glutamyl-tRNA synthetase | ATP + L-Glutamate + TRNA (Glu) -> AMP + L-Glutamyl-tRNA(Glu) + Diphosphate | cytosol | 6.1.1.24 | WP_009518005.1 | -
GLUTRR: Glutamyl-tRNA reductase | L-Glutamyl-tRNA(Glu) + H+ + NADPH -> L-Glutamate 1-semialdehyde + NADP+ + TRNA (Glu) | cytosol | 1.2.1.70 | WP_009516520.1 | -
G1SAT: Glutamate-1-semialdehyde aminotransferase | L-Glutamate 1-semialdehyde <-> 5-Amino-4-oxopentanoate | cytosol | 5.4.3.8 | WP_009517774.1 or WP_009520472.1 | -
PPBNGS: Porphobilinogen synthase | 2 5-Amino-4-oxopentanoate -> H+ + 2 H2O + Porphobilinogen | cytosol | 4.2.1.24 | WP_035620825.1 | -
HMBS: Hydroxymethylbilane synthase | H2O + 4 Porphobilinogen -> Hydroxymethylbilane + 4 Ammonium | cytosol | 4.3.1.8 | WP_009517838.1 | -
UPP3S: Uroporphyrinogen-III synthase | Hydroxymethylbilane -> H2O + Uroporphyrinogen III | cytosol | 4.2.1.75 | - | -
UPPDC1: Uroporphyrinogen decarboxylase (uroporphyrinogen III) | 4 H+ + Uroporphyrinogen III -> 4 CO2 + Coproporphyrinogen III | cytosol | 4.1.1.37 | WP_009518409.1 | -
CPPPGO: Coproporphyrinogen oxidase (O2 required) | Coproporphyrinogen III + 2 H+ + O2 -> 2 CO2 + 2 H2O + Protoporphyrinogen IX | cytosol | 1.3.3.3 | WP_009515825.1 | -
PPPGO: Protoporphyrinogen oxidase (aerobic) | 1.5 O2 + Protoporphyrinogen IX -> 3 H2O + Protoporphyrin | cytosol | 1.3.3.4 | WP_009516232.1 or WP_009516518.1 | -
FCLT: Ferrochelatase | Fe2+ + Protoporphyrin -> 2 H+ + Protoheme | cytosol | 4.99.1.1 | WP_009518330.1 | -
CPPPGO2: Oxygen Independent coproporphyrinogen-III oxidase | 2 S-Adenosyl-L-methionine + Coproporphyrinogen III -> 2 CO2 + 2 5'-Deoxyadenosine + 2 L-Methionine + Protoporphyrinogen IX | cytosol | 1.3.99.22 | WP_009519952.1 or WP_035620585.1 | -
5DOAN: 5'-deoxyadenosine nuclosidase | 5'-Deoxyadenosine + H2O -> 5'-deoxyribose + Adenine | cytosol | - | WP_009516281.1 | -
OHPBAT: O-Phospho-4-hydroxy-L-threonine:2-oxoglutarate aminotransferase | L-Glutamate + 2-Oxo-3-hydroxy-4-phosphobutanoate <-> 2-Oxoglutarate + O-Phospho-4-hydroxy-L-threonine | cytosol | 2.6.1.52 | WP_009517681.1 | -
AMMQLT8: S-adenosylmethione:2-demthylmenaquinole methyltransferase (menaquinone 8) | 2-Demethylmenaquinol 8 + S-Adenosyl-L-methionine -> S-Adenosyl-L-homocysteine + H+ + Menaquinol 8 | cytosol | 2.1.1.163 | WP_009516529.1 or WP_081921993.1 | -
AMPMS: 4-amino-2-methyl-5-phosphomethylpyrimidine synthetase | 5-amino-1-(5-phospho-D-ribosyl)imidazole + H2O -> 4-Amino-2-methyl-5-phosphomethylpyrimidine + 2 Formate + 4 H+ | cytosol | - | WP_009517894.1 | -
PMPK: Phosphomethylpyrimidine kinase | 4-Amino-2-methyl-5-phosphomethylpyrimidine + ATP -> 2-Methyl-4-amino-5-hydroxymethylpyrimidine diphosphate + ADP | cytosol | 2.7.4.7 | WP_009517773.1 or WP_009518067.1 | -
2MAHMP: 2-Methyl-4-amino-5-hydroxymethylpyrimidine diphosphatase | 2-Methyl-4-amino-5-hydroxymethylpyrimidine diphosphate + H2O -> 4-Amino-2-methyl-5-phosphomethylpyrimidine + H+ + Phosphate | cytosol | - | WP_009515914.1 | -
AMPMS2: 4-amino-2-methyl-5-phosphomethylpyrimidine synthetase | 5-amino-1-(5-phospho-D-ribosyl)imidazole + H2O + NAD+ -> 4-Amino-2-methyl-5-phosphomethylpyrimidine + 2 Formate + 3 H+ + NADH | cytosol | - | WP_009517894.1 | -
ASP1DC: Aspartate 1-decarboxylase | L-Aspartate + H+ -> Beta-Alanine + CO2 | cytosol | 4.1.1.15 | WP_009516299.1 | -
PANTS: Pantothenate synthase | Beta-Alanine + ATP + (R)-Pantoate -> AMP + H+ + (R)-Pantothenate + Diphosphate | cytosol | 6.3.2.1 | WP_009520611.1 | -
PNTK: Pantothenate kinase | ATP + (R)-Pantothenate -> D-4'-Phosphopantothenate + ADP + H+ | cytosol | 2.7.1.33 | WP_009517087.1 | -
PPNCL2: Phosphopantothenate-cysteine ligase | D-4'-Phosphopantothenate + CTP + L-Cysteine -> N-((R)-4-Phosphopantothenoyl)-L-cysteine + CMP + H+ + Diphosphate | cytosol | 6.3.2.5 | WP_009519127.1 | -
PPCDC: Phosphopantothenoylcysteine decarboxylase | N-((R)-4-Phosphopantothenoyl)-L-cysteine + H+ -> CO2 + Pantetheine 4'-phosphate | cytosol | 4.1.1.36 | WP_009519127.1 | -
PTPATi: Pantetheine-phosphate adenylyltransferase | ATP + H+ + Pantetheine 4'-phosphate -> Dephospho-CoA + Diphosphate | cytosol | 2.7.7.3 | WP_009519898.1 | -
DPCOAK: Dephospho-CoA kinase | ATP + Dephospho-CoA -> ADP + CoA + H+ | cytosol | 2.7.1.24 | WP_081921862.1 | -
ASPO3: L-aspartate oxidase | L-Aspartate + Ubiquinone-8 -> H+ + Iminoaspartate + Ubiquinol-8 | cytosol | - | WP_035623830.1 | -
ASPO5: L-aspartate oxidase | L-Aspartate + Fumarate -> H+ + Iminoaspartate + Succinate | cytosol | 1.5.99 | WP_035623830.1 | -
ASPO6: L-aspartate oxidase | L-Aspartate + O2 -> H+ + Hydrogen peroxide + Iminoaspartate | cytosol | 1.4.3.16 | WP_035623830.1 | -
BTS2: Biotin synthase (ala-L producing) | L-Cysteine + Dethiobiotin -> L-Alanine + Biotin + 2 H+ | cytosol | - | WP_009520681.1 | -
BTS3r: Biotin synthase | Dethiobiotin + 2 Sulfur <-> Biotin + Hydrogen sulfide | cytosol | 2.8.1.6 | - | -
BTS4: Biotin synthase | S-Adenosyl-L-methionine + Dethiobiotin + Sulfur -> Biotin + 5'-Deoxyadenosine + H+ + L-Methionine | cytosol | 2.8.1.6 | WP_009520681.1 | -
CBIAT: Cobinamide adenyltransferase | ATP + Cobinamide + H+ <-> Adenosyl cobinamide + Inorganic triphosphate | cytosol | 2.5.1.17 | WP_009520678.1 | -
CBLAT: Cob(I)alamin adenosyltransferase | ATP + Cob(I)alamin + H+ <-> Adenosylcobalamin + Inorganic triphosphate | cytosol | 2.5.1.17 | WP_009520678.1 | -
CBIAT_DELETE: Cobinamide adenyltransferase | ATP + Cobinamide + H2O -> Adenosyl cobinamide + Phosphate + Diphosphate | cytosol | - | WP_009520678.1 | -
CBLAT_DELETE: Cob(I)alamin adenosyltransferase | ATP + Cob(I)alamin + H2O -> Adenosylcobalamin + Phosphate + Diphosphate | cytosol | 2.5.1.17 | WP_009520678.1 | -
CPMPS: Cyclic pyranopterin monophosphate synthase | GTP + H2O -> Cyclic pyranopterin monophosphate + Diphosphate | cytosol | 4.1.99.18 | WP_009519549.1 and WP_035622406.1 | -
MPTS: Molybdopterin synthase | Cyclic pyranopterin monophosphate + Cu2+ + 2 MoaD Protein with thiocarboxylate -> 5 H+ + 2 MoaD Protein with carboxylate + Molybdopterin | cytosol | - | WP_009520654.1 and WP_009520655.1 | -
MPTSS: Molybdopterin synthase sulfurylase | ATP + H+ + MoaD Protein with carboxylate -> MoaD Protein with bound AMP + Diphosphate | cytosol | - | WP_009520604.1 | -
MOADSUx: MoaD sulfuration (nadh, assumed) | IscS with bound sulfur + MoaD Protein with bound AMP + NADH -> AMP + IscS sulfur acceptor protein + MoaD Protein with thiocarboxylate + NAD+ | cytosol | - | WP_009515285.1 and WP_009520654.1 | -
ICYSDS: ISC Cysteine desulfuration | L-Cysteine + IscS sulfur acceptor protein -> L-Alanine + IscS with bound sulfur | cytosol | - | WP_009515285.1 | -
I2FE2SR: ISC [2Fe-2S] regeneration | [2Fe-1S] desulfurated iron-sulfur cluster + IscS with bound sulfur + IscU scaffold protein -> 4 H+ + IscS sulfur acceptor protein + IscU with bound [2Fe-2S] cluster | cytosol | - | WP_009515283.1 and WP_009515285.1 | -
I2FE2SS2: ISC [2Fe-2S] Synthesis II | FADH2 + 2 Fe2+ + 2 IscS with bound sulfur + IscU with bound [2Fe-2S] cluster -> FAD + 6 H+ + 2 IscS sulfur acceptor protein + IscU with two bound [2Fe-2S] clusters | cytosol | - | WP_009515283.1 and WP_009515285.1 and WP_035620284.1 | -
I4FE4SR: ISC [4Fe-4S] Reduction | FADH2 + 2 H+ + IscU with two bound [2Fe-2S] clusters -> FAD + IscU with bound [4Fe-4S] cluster | cytosol | - | WP_009515283.1 | -
I4FE4ST: ISC [4Fe-4S] Transfer | 4 H+ + IscU with bound [4Fe-4S] cluster -> [4Fe-4S] iron-sulfur cluster + IscU scaffold protein | cytosol | - | WP_009515281.1 and WP_009515283.1 | -
FESD1s: Iron-sulfur cluster damage (peroxide, spontaneous) | 2 [4Fe-4S] iron-sulfur cluster + 2 H+ + Hydrogen peroxide -> 2 [3Fe-4S] damaged iron-sulfur cluster + 2 Fe3+ + 2 H2O | cytosol | - | none (spontaneous) | -
FESR: Iron-sulfur cluster repair | [3Fe-4S] damaged iron-sulfur cluster + Fe2+ -> [4Fe-4S] iron-sulfur cluster | cytosol | - | WP_009515310.1 | -
LIPOS: Lipoate synthase | [4Fe-4S] iron-sulfur cluster + 2 S-Adenosyl-L-methionine + H+ + NAD+ + Octanoate (protein bound) -> [2Fe-2S] iron-sulfur cluster + 2 5'-Deoxyadenosine + 2 Fe2+ + Lipoate (protein bound) + 2 L-Methionine + NADH | cytosol | - | WP_009519261.1 | -
BTS5: Biotin synthase | [2Fe-2S] iron-sulfur cluster + S-Adenosyl-L-methionine + Dethiobiotin -> [2Fe-1S] desulfurated iron-sulfur cluster + Biotin + 5'-Deoxyadenosine + H+ + L-Methionine | cytosol | - | WP_009520681.1 | -
I2FE2ST: ISC [2Fe-2S] Transfer | 4 H+ + IscU with bound [2Fe-2S] cluster -> [2Fe-2S] iron-sulfur cluster + IscU scaffold protein | cytosol | - | WP_009515281.1 and WP_009515283.1 | -
MPTAT: Molybdopterin adenylyltransferase | ATP + H+ + Molybdopterin -> Adenylated molybdopterin + Diphosphate | cytosol | 2.7.7.75 | WP_009520192.1 | -
BMOCOS: Bis-molybdenum cofactor synthase | Molybdenum cofactor + Adenylated molybdopterin -> AMP + Bis-molybdenum cofactor + Cu2+ | cytosol | - | WP_009519547.1 | -
BMOGDS1: Bis-molybdopterin guanine dinucleotide synthase (single GDP) | Bis-molybdenum cofactor + GTP + H+ -> Bis-molybdopterin mono-guanine dinucleotide + Diphosphate | cytosol | - | WP_009517810.1 or WP_009519548.1 or WP_009520652.1 or (WP_009519548.1 and WP_009520652.1) | -
BMOGDS2: Bis-molybdopterin guanine dinucleotide synthase | Bis-molybdopterin mono-guanine dinucleotide + GTP + H+ -> Bis-molybdopterin guanine dinucleotide + Diphosphate | cytosol | - | WP_009517810.1 or WP_009519548.1 or WP_009520652.1 or (WP_009519548.1 and WP_009520652.1) | -
MOCOS: Molybdenum cofactor synthase | 2 H+ + Molybdate + Adenylated molybdopterin -> AMP + Cu2+ + H2O + Molybdenum cofactor | cytosol | - | WP_009519547.1 | -
DB4PS: 3,4-Dihydroxy-2-butanone-4-phosphate synthase | D-Ribulose 5-phosphate -> 3,4-dihydroxy-2-butanone 4-phosphate + Formate + H+ | cytosol | 4.1.99.12 | WP_009520090.1 | -
RBFSa: Riboflavin synthase | 4-(1-D-Ribitylamino)-5-aminouracil + 3,4-dihydroxy-2-butanone 4-phosphate -> 6,7-Dimethyl-8-(1-D-ribityl)lumazine + 2 H2O + Phosphate | cytosol | 2.5.1.78 | WP_009520089.1 | -
RBFSb: Riboflavin synthase | 2 6,7-Dimethyl-8-(1-D-ribityl)lumazine -> 4-(1-D-Ribitylamino)-5-aminouracil + Riboflavin | cytosol | 2.5.1.9 | WP_009520089.1 or WP_009520091.1 | -
RBFK: Riboflavin kinase | ATP + Riboflavin -> ADP + FMN + H+ | cytosol | 2.7.1.26 | WP_009516633.1 or WP_009516817.1 | -
FMNAT: FMN adenylyltransferase | ATP + FMN + H+ -> FAD + Diphosphate | cytosol | 2.7.7.2 | WP_009516817.1 | -
FMNRx: FMN reductase | FMN + H+ + NADH -> Reduced FMN + NAD+ | cytosol | 1.5.1.42 | WP_009515245.1 | -
E4PD: Erythrose 4-phosphate dehydrogenase | D-Erythrose 4-phosphate + H2O + NAD+ <-> 4-Phospho-D-erythronate + 2 H+ + NADH | cytosol | 1.2.1.72 | WP_009520713.1 | -
PERD: Erythronate 4-phosphate (4per) dehydrogenase | 4-Phospho-D-erythronate + NAD+ <-> H+ + NADH + 2-Oxo-3-hydroxy-4-phosphobutanoate | cytosol | 1.1.1.290 | - | -
GDPDPK: GDP diphosphokinase | ATP + GDP -> AMP + H+ + Guanosine 3',5'-bis(diphosphate) | cytosol | 2.7.6.5 | WP_009517542.1 or WP_009519944.1 | -
PPGPPDP: Guanosine-3',5'-bis(diphosphate) 3'-diphosphatase | H2O + Guanosine 3',5'-bis(diphosphate) -> GDP + Diphosphate | cytosol | 3.1.7.2 | WP_009519944.1 | -
GTPCI: GTP cyclohydrolase I | GTP + H2O -> 2-Amino-4-hydroxy-6-(erythro-1,2,3-trihydroxypropyl)dihydropteridine triphosphate + Formate + H+ | cytosol | 3.5.4.16 | WP_009520411.1 | -
DNTPPA: Dihydroneopterin triphosphate pyrophosphatase | 2-Amino-4-hydroxy-6-(erythro-1,2,3-trihydroxypropyl)dihydropteridine triphosphate + H2O -> Dihydroneopterin monophosphate + H+ + Diphosphate | cytosol | 3.6.1.67 | WP_009515100.1 or WP_009515168.1 or WP_009516500.1 or WP_009516513.1 or WP_009516539.1 or WP_009517506.1 or WP_009518529.1 | -
DNMPPA: Dihydroneopterin monophosphate dephosphorylase | Dihydroneopterin monophosphate + H2O -> Dihydroneopterin + Phosphate | cytosol | 3.6.1.- | WP_009515100.1 or WP_009515168.1 or WP_009516513.1 or WP_009517506.1 or WP_009518529.1 | -
DHNPA2r: Dihydroneopterin aldolase reversible | Dihydroneopterin <-> 6-hydroxymethyl dihydropterin + Glycolaldehyde | cytosol | 4.1.2.25 | - | -
HPPK2: 6-hydroxymethyl-dihydropterin pyrophosphokinase | 6-hydroxymethyl dihydropterin + ATP -> 6-hydroxymethyl-dihydropterin pyrophosphate + AMP + H+ | cytosol | 2.7.6.3 | WP_009518477.1 | -
GTPCII2: GTP cyclohydrolase II (25drapp) | GTP + 3 H2O -> 2,5-Diamino-6-(ribosylamino)-4-(3H)-pyrimidinone 5'-phosphate + Formate + 2 H+ + Diphosphate | cytosol | 3.5.4.25 | - | -
DHPPDA2: Diaminohydroxyphosphoribosylaminopryrimidine deaminase (25drapp) | 2,5-Diamino-6-(ribosylamino)-4-(3H)-pyrimidinone 5'-phosphate + H+ + H2O -> 5-Amino-6-(5'-phosphoribosylamino)uracil + Ammonium | cytosol | 3.5.4.26 | WP_035624182.1 or WP_051756222.1 | -
APRAUR: 5-amino-6-(5-phosphoribosylamino)uracil reductase | 5-Amino-6-(5'-phosphoribosylamino)uracil + H+ + NADPH -> 5-Amino-6-(5'-phosphoribitylamino)uracil + NADP+ | cytosol | 1.1.1.193 | WP_035624182.1 or WP_051756222.1 | -
PMDPHT: Pyrimidine phosphatase | 5-Amino-6-(5'-phosphoribitylamino)uracil + H2O -> 4-(1-D-Ribitylamino)-5-aminouracil + Phosphate | cytosol | 3.1.3.- | - | -
GTPDPK: GTP diphosphokinase | ATP + GTP -> AMP + Guanosine 3'-diphosphate 5'-triphosphate + H+ | cytosol | 2.7.6.5 | WP_009517542.1 | -
GDPTPDP: Guanosine 3'-diphosphate 5'-triphosphate 3'-diphosphatase | Guanosine 3'-diphosphate 5'-triphosphate + H2O -> GTP + Diphosphate | cytosol | 3.1.7.2 | WP_009519944.1 | -
GTPDPDP: Guanosine-5'-triphosphate,3'-diphosphate diphosphatase | Guanosine 3'-diphosphate 5'-triphosphate + H2O -> H+ + Phosphate + Guanosine 3',5'-bis(diphosphate) | cytosol | 3.6.1.40 | WP_009517118.1 | -
HMPK1: Hydroxymethylpyrimidine kinase (ATP) | 4-Amino-5-hydroxymethyl-2-methylpyrimidine + ATP -> 4-Amino-2-methyl-5-phosphomethylpyrimidine + ADP + H+ | cytosol | 2.7.1.49 | WP_009517773.1 or WP_009518067.1 | -
LIPOCT: Lipoyl(octanoyl) transferase | H+ + Octanoyl-ACP (n-C8:0ACP) -> Acyl carrier protein + Octanoate (protein bound) | cytosol | - | WP_009519260.1 | -
MOHMT: 3-methyl-2-oxobutanoate hydroxymethyltransferase | 3-Methyl-2-oxobutanoate + H2O + 5,10-Methylenetetrahydrofolate -> 2-Dehydropantoate + 5,6,7,8-Tetrahydrofolate | cytosol | 2.1.2.11 | WP_009520612.1 | -
DPR: 2-dehydropantoate 2-reductase | 2-Dehydropantoate + H+ + NADPH -> NADP+ + (R)-Pantoate | cytosol | 1.1.1.169 | WP_009519320.1 or WP_035623588.1 | -
NADDP: NAD diphosphatase | H2O + NAD+ -> AMP + 2 H+ + NMN | cytosol | 3.6.1.9 | WP_009515850.1 or WP_009517385.1 | -
NMNAT: Nicotinamide-nucleotide adenylyltransferase | ATP + H+ + NMN -> NAD+ + Diphosphate | cytosol | 2.7.7.18 | WP_009515826.1 | -
NADK: NAD kinase | ATP + NAD+ -> ADP + H+ + NADP+ | cytosol | 2.7.1.23 | WP_009519911.1 | -
NADN: NAD nucleosidase | H2O + NAD+ -> ADPribose + H+ + Nicotinamide | cytosol | 3.5.1.- | - | -
NNAM: Nicotinamidase | H2O + Nicotinamide -> Nicotinate + Ammonium | cytosol | 3.5.1.19 | WP_009518696.1 | -
NAMNPP: Nicotinic acid mononucleotide pyrophosphorylase | ATP + H2O + Nicotinate + 5-Phospho-alpha-D-ribose 1-diphosphate -> ADP + Nicotinate D-ribonucleotide + Phosphate + Diphosphate | cytosol | 6.3.4.21 | WP_009519475.1 | -
NADS1: NAD synthase (nh3) | ATP + Deamino-NAD+ + Ammonium -> AMP + H+ + NAD+ + Diphosphate | cytosol | 6.3.1.5 | WP_009517856.1 or WP_009519016.1 | -
NPHS: Naphthoate synthase | O-Succinylbenzoyl-CoA -> CoA + 1,4-Dihydroxy-2-naphthoate | cytosol | 4.1.3.36 | WP_009519124.1 | -
RNMK: Ribosylnicotinamide kinase | ATP + N Ribosylnicotinamide C11H15N2O5 -> ADP + H+ + NMN | cytosol | 2.7.1.22 | WP_009519806.1 | -

Genes: WP_009515914.1, WP_009516281.1, WP_009517182.1, WP_009518827.1, WP_009518595.1, WP_009520106.1, WP_009520521.1, WP_009516529.1, WP_081921993.1, WP_009520668.1, WP_009517894.1, WP_035624182.1, WP_051756222.1, WP_009516299.1, WP_035623830.1, WP_009519547.1, WP_009517810.1, WP_009519548.1, WP_009520652.1, WP_009520681.1, WP_009520678.1, WP_009519903.1, WP_009519549.1, WP_035622406.1, WP_009515825.1, WP_009519952.1, WP_035620585.1, WP_009520090.1, WP_009517718.1, WP_009518000.1, WP_000259031.1, WP_009517132.1, WP_009517215.1, WP_009517677.1, WP_009515100.1, WP_009515168.1, WP_009516513.1, WP_009517506.1, WP_009518529.1, WP_009516500.1, WP_009516539.1, WP_081921862.1, WP_009519320.1, WP_035623588.1, WP_009517556.1, WP_009517217.1, WP_009519346.1, WP_009520713.1, WP_009518775.1, WP_009518330.1, WP_009515310.1, WP_009516817.1, WP_009515245.1, WP_009517774.1, WP_009520472.1, WP_009517542.1, WP_009519944.1, WP_009516895.1, WP_009516520.1, WP_009518005.1, WP_009518336.1, WP_009517068.1, WP_009517498.1, WP_009520411.1, WP_009517118.1, WP_009514953.1, WP_009517379.1, WP_009517838.1, WP_009517773.1, WP_009518067.1, WP_009518477.1, WP_009515283.1, WP_009515285.1, WP_035620284.1, WP_009515281.1, WP_009517190.1, WP_009516587.1, WP_009519260.1, WP_009519261.1, WP_009517621.1, WP_009517897.1, WP_009517535.1, WP_009517534.1, WP_081921965.1, WP_009520654.1, WP_009520612.1, WP_009520192.1, WP_009520655.1, WP_009520604.1, WP_009515850.1, WP_009517385.1, WP_009519911.1, WP_009517856.1, WP_009519016.1, WP_009519475.1, WP_009515826.1, WP_009518696.1, WP_009520613.1, WP_009519124.1, WP_009516507.1, WP_009517681.1, WP_009516532.1, WP_009520611.1, WP_009518475.1, WP_035620594.1, WP_009517087.1, WP_035620825.1, WP_009519127.1, WP_009516232.1, WP_009516518.1, WP_009519898.1, WP_009520614.1, WP_009516633.1, WP_009520089.1, WP_009520091.1, WP_009519806.1, WP_009518776.1, WP_009517890.1, WP_035620873.1, WP_050980648.1, WP_009517554.1, WP_009518409.1